Organism: Secundilactobacillus silagei JCM 19001. Proteins placed by automatic annotation (unreviewed entries).

Sub-pathway: S-adenosyl-L-methionine from L-methionine
Step 1 of 1: methionine adenosyltransferase (EC 2.5.1.6). Genes: metK (IWT126_01434, A0A1Z5II85)
  L-methionine + ATP + H2O = S-adenosyl-L-methionine + phosphate + diphosphate [RHEA:21080]

Pathway: S-adenosyl-L-methionine biosynthesis (amino-acid biosynthesis) in Secundilactobacillus silagei JCM 19001.
